Pyruvate metabolism in Martelella endophytica YC6887
Subsystem of EMBL GEMs Martelella endophytica YC6887, a genome-scale metabolic model of Martelella endophytica YC6887. It holds 13 reactions and 17 genes.
The model file names no subsystems; reactions are grouped by the subsystem or pathway that their identifiers have in BiGG, VMH, KEGG or MetaCyc, so a group may be only a fragment of its pathway.

- Acetate + ATP ⇌ Acetyl phosphate + ADP in the cytosol. Acetate kinase (EC 2.7.2.15), encoded by WP_045683273.1.
- Acetyl-CoA + Phosphate ⇌ Acetyl phosphate + CoA in the cytosol. Phosphotransacetylase (EC 2.3.1.8), encoded by WP_045679916.1.
- Acetate + ATP + CoA → Acetyl-CoA + AMP + Diphosphate in the cytosol. Acetyl-CoA synthetase (EC 6.2.1.1), encoded by WP_045679017.1 or WP_045679771.1.
- Acetaldehyde + CoA + NAD+ ⇌ Acetyl-CoA + H+ + NADH in the cytosol. Acetaldehyde dehydrogenase (acetylating) (EC 1.2.1.10), encoded by WP_045683971.1.
- Acetyl-CoA + 2 H+ + 2 NADH → CoA + Ethanol + 2 NAD+ in the cytosol. Acetaldehyde dehydrogenase, encoded by WP_045683971.1.
- Ethanol + NAD+ ⇌ Acetaldehyde + H+ + NADH in the cytosol. Alcohol dehydrogenase (ethanol) (EC 1.1.1.71), encoded by WP_045680228.1 or WP_045680832.1 or WP_045683007.1 or WP_045683971.1.
- Acetaldehyde + H+ + NADH → Ethanol + NAD+ in the cytosol. Alcohol dehydrogenase  reverse rxn  acetaldehyde   ethanol (EC 1.1.1.71), encoded by WP_045680228.1 or WP_045680832.1.
- Reduced glutathione + D-Lactaldehyde + NAD+ ⇌ H+ + (R)-S-Lactoylglutathione + NADH in the cytosol. D-Lactaldehyde NAD+ oxidoreductase (glutathione-formylating), encoded by WP_045683007.1.
- D-Lactate + NAD+ ⇌ H+ + NADH + Pyruvate in the cytosol. D-lactate dehydrogenase (EC 1.1.1.28), encoded by WP_045681003.1.
- CoA + Pyruvate → Acetyl-CoA + Formate in the cytosol. Pyruvate formate lyase (EC 2.3.1.54), encoded by WP_045682248.1 or (WP_045682248.1 and WP_045682250.1).
- CoA + H+ + Pyruvate + Flavodoxin (oxidized) - obsolete → Acetyl-CoA + CO2 + Flavodoxin (reduced) - obsolete in the cytosol. Pyruvate flavodoxin oxidoreductase (EC 1.2.7.-, 1.2.7.1), encoded by (WP_045679304.1 and WP_045679696.1) or (WP_045679304.1 and WP_045684373.1) or (WP_045679696.1 and WP_045685271.1) or (WP_045684373.1 and WP_045685271.1).
- H+ + Pyruvate → Acetaldehyde + CO2 in the cytosol. Pyruvate decarboxylase (EC 4.1.1.1), encoded by WP_052699691.1.
- H+ + Oxaloacetate → CO2 + Pyruvate in the cytosol. Oxaloacetate decarboxylase (EC 4.1.1.3), encoded by WP_045679293.1.